Organism: Oryza punctata. Proteins placed by automatic annotation (unreviewed entries).

Sub-pathway: S-adenosylmethioninamine from S-adenosyl-L-methionine
Step 1 of 1: adenosylmethionine decarboxylase (EC 4.1.1.50). Genes: OPUNC02G21640 (A0A0E0K2A4), OPUNC04G15310 (A0A0E0KSD1), OPUNC05G02670 (A0A0E0KYB5), OPUNC09G09340 (A0A0E0M1E1)
  S-adenosyl-L-methionine + H(+) = S-adenosyl 3-(methylsulfanyl)propylamine + CO2 [RHEA:15981]

Pathway: S-adenosylmethioninamine biosynthesis (amine and polyamine biosynthesis) in Oryza punctata.
